# Vesicle trafficking > post-Golgi trafficking > target membrane fusion > membrane fusion complexes > Qb-type SNARE components > membrin-group component

Organism: Actinidia chinensis
Source: MapMan bin assignment (PLAZA 5.0)

Genes assigned to this bin (4):
Actinidia03933, Actinidia06203, Actinidia07960, Actinidia37807

Identifier: 22.3.5.1.2.2
Parent bin: Vesicle trafficking > post-Golgi trafficking > target membrane fusion > membrane fusion complexes > Qb-type SNARE components
